Organism: Trochodendron aralioides
Source: MapMan bin assignment (PLAZA 5.0)

Component SecA1 (1):
TAR633G2711

Component SecY1 (1):
TAR625G0312

Component SecE1 (2):
TAR636G0596, TAR636G0682

MapMan bin: Protein translocation > chloroplast > thylakoid membrane Sec1 translocation system
Identifier: 23.1.5
Parent bin: Protein translocation > chloroplast
Child terms with annotated genes: Protein translocation > chloroplast > thylakoid membrane Sec1 translocation system > component SecA1 (1); Protein translocation > chloroplast > thylakoid membrane Sec1 translocation system > component SecY1 (1); Protein translocation > chloroplast > thylakoid membrane Sec1 translocation system > component SecE1 (2)
